HDL assembly

Organism: Mus musculus
Source: Reactome R-MMU-8963896; GO: high-density lipoprotein particle assembly (GO:0034380)

Inferred computationally, by protein orthology, from the curated human pathway; names of forms and residue numbers follow that pathway's proteins.

References, PMID: 18460328, 16968945

Part of: Plasma lipoprotein assembly

Steps in order:

(1) BMP1-3:Zn2+ cleaves pro-APOA1 to APOA1
Equation: APOA1(19-267) -> APOA1(25-267)
Location: extracellular region
Catalysed by: BMP1-3:Zn2+, metalloendopeptidase activity (EC 3.4.24.-)
Negative regulators: A2M tetramer
Where:
  BMP1-3:Zn2+ = complex of BMP1-3, Zn2+
  A2M tetramer = complex of 4 A2M
References, PMID: 17580958, 16548525, 17071617
Leads to: step 2

(2) 4xPALM-C-p-2S-ABCA1 tetramer binds APOA1
Equation: APOA1(25-267) [extracellular region] + 4xPALM-C-p-2S-ABCA1 tetramer [plasma membrane] -> 4xPALM-C-p-2S-ABCA1 tetramer:APOA1 [plasma membrane]
Where:
  4xPALM-C-p-2S-ABCA1 tetramer = complex of 4 phospho-4xPALM-C-p-2S-ABCA1 (Abca1)
  phospho-4xPALM-C-p-2S-ABCA1 (Abca1): with S-palmitoyl-L-cysteine at 3, S-palmitoyl-L-cysteine at 1110, S-palmitoyl-L-cysteine at 1111, S-palmitoyl-L-cysteine at 23, O-phospho-L-serine at 1042, O-phospho-L-serine at 2054
  4xPALM-C-p-2S-ABCA1 tetramer:APOA1 = complex of 4xPALM-C-p-2S-ABCA1 tetramer, APOA1(25-267)
References, PMID: 15280376, 16709568
Leads to: step 4, step 3

(3) ABCA1-mediated transport of intracellular phospholipid to the cell surface
Equation: H2O [cytosol] + ATP [cytosol] + PL [transport vesicle membrane] -> ADP [cytosol] + PL [plasma membrane] + Pi [cytosol]
Catalysed by: 4xPALM-C-p-2S-ABCA1 tetramer:APOA1 [plasma membrane], phospholipid transfer activity (active unit: ABCA1 tetramer)
Where:
  PL = phospholipid
References, PMID: 15280376, 17604270
Leads to: step 5, step 6

(4) ABCA1-mediated transport of intracellular cholesterol to the cell surface
Equation: H2O [cytosol] + ATP [cytosol] + CHOL [transport vesicle membrane] -> CHOL [plasma membrane] + ADP [cytosol] + Pi [cytosol]
Catalysed by: 4xPALM-C-p-2S-ABCA1 tetramer:APOA1 [plasma membrane], cholesterol transfer activity (active unit: ABCA1 tetramer)
Where:
  CHOL = cholesterol
References, PMID: 15280376, 17604270
Follows, from another pathway: CES3 hydrolyses CHEST to CHOL and LCFA(-) (in Phase I - Functionalization of compounds); NCEH1 hydrolyzes cholesterol esters (in LDL clearance)
Leads to: step 5, step 6

(5) pre-beta HDL binds membrane-associated cholesterol and phospholipid to form a discoidal HDL particle
Equation: 9 CHOL [plasma membrane] + 22 PL [plasma membrane] + pre-beta HDL [extracellular region] -> discoidal HDL [extracellular region]
Where:
  pre-beta HDL = complex of CHOL, 2 APOA1(25-267), 2 CHEST, 3 PL
  CHEST = cholesteryl ester
  discoidal HDL = complex of 10 CHOL, 2 APOA1(25-267), 25 PL
References, PMID: 17478755, 16968945
Follows, from another pathway: Disassembly of SR-BI-bound spherical HDL (in HDL clearance)

(6) Apolipoprotein A-I binds membrane-associated cholesterol and phospholipid to form a discoidal HDL particle
Equation: 2 APOA1(25-267) [extracellular region] + 10 CHOL [plasma membrane] + 25 PL [plasma membrane] -> discoidal HDL [extracellular region]
References, PMID: 17478755, 17656736, 16968945
Leads on, in another pathway, to: LCAT + discoidal HDL <=> LCAT:discoidal HDL complex (in HDL remodeling); Discoidal HDL binds membrane-associated free cholesterol (in HDL remodeling)

(7) ZDHCC8 transfers PALM from PALM-CoA to ABCA1 tetramer
Equation: 12 PALM-CoA [cytosol] + ABCA1 tetramer [endoplasmic reticulum membrane] -> 16 CoA-SH [cytosol] + 4xPALM-C-ABCA1 tetramer [endoplasmic reticulum membrane]
Catalysed by: ZDHHC8 [cytosol], protein-cysteine S-palmitoyltransferase activity (EC 2.3.1.225)
Where:
  PALM-CoA = palmitoyl-CoA(4-)
  ABCA1 tetramer = complex of 4 ABCA1
  CoA-SH = coenzyme A(4-)
  4xPALM-C-ABCA1 tetramer = complex of 4 4xPALM-C-ABCA1 (Abca1)
  4xPALM-C-ABCA1 (Abca1): with S-palmitoyl-L-cysteine at 3, S-palmitoyl-L-cysteine at 1110, S-palmitoyl-L-cysteine at 1111, S-palmitoyl-L-cysteine at 23
References, PMID: 19556522
Leads to: step 8

(8) 4xPALM-C-ABCA1 tetramer translocates from ER membrane to plasma membrane
Equation: 4xPALM-C-ABCA1 tetramer [endoplasmic reticulum membrane] -> 4xPALM-C-ABCA1 tetramer [plasma membrane]
References, PMID: 19556522
Leads to: step 9

(9) PKA phosphorylates 4xPALM-C-p-2S-ABCA1 tetramer
Equation: 4xPALM-C-ABCA1 tetramer [plasma membrane] + 8 ATP [cytosol] -> 8 ADP [cytosol] + 4xPALM-C-p-2S-ABCA1 tetramer [plasma membrane]
Catalysed by: PKA catalytic subunit [cytosol], protein serine/threonine kinase activity (EC 2.7.11.-)
Where:
  PKA catalytic subunit = any of Prkaca, Prkacb
References, PMID: 12196520

Participating genes (7): A2m, Abca1, Apoa1, Bmp1, Prkaca, Prkacb, Zdhhc8